MapMan bin: Cell wall organisation > cell wall proteins > hydroxyproline-rich glycoprotein activities > arabinogalactan-protein activities > arabinogalactan protein glycosylation > hydroxyproline O-galactosyltransferase (GALT)
Species: Allium sativum
Database: MapMan bin assignment (PLAZA 5.0)
Identifier: 21.4.1.1.5.1
Parent bin: Cell wall organisation > cell wall proteins > hydroxyproline-rich glycoprotein activities > arabinogalactan-protein activities > arabinogalactan protein glycosylation

Genes assigned to this bin (5):
Asa3G00997, Asa7G03832, Asa6G00603, Asa4G01134, Asa0G05316
